Path2Models BMID000000142508: Vitamin B6 metabolism
Organism: Candida orthopsilosis (strain 90-125)
14 reactions and 7 genes.
The model assigns no subsystems; reactions are grouped by the KEGG pathway of their KEGG reaction, so a group may be only a fragment of its pathway. Arrows are two-way because the pipeline did not curate directions.

- H2O + pyridoxamine 5'-phosphate(1-) + dioxygen ⇌ NH4(+) + pyridoxal 5'-phosphate + hydrogen peroxide in the intracellular. Pyridoxamine-5'-phosphate:oxygen oxidoreductase (deaminating) (EC 1.4.3.5), encoded by PDX3 [CORT_0D04280].
- H2O + dioxygen + pyridoxaminium(1+) ⇌ NH4(+) + hydrogen peroxide + pyridoxal in the intracellular. Pyridoxamine:oxygen oxidoreductase (deaminating) (EC 1.4.3.5), encoded by PDX3 [CORT_0D04280].
- H(+) + pyridoxal 5'-phosphate + ADP ⇌ ATP + pyridoxal in the intracellular. ATP:pyridoxal 5'-phosphotransferase (EC 2.7.1.35), encoded by BUD16 [CORT_0B04910] or CORT_0F03610.
- dioxygen + pyridoxine ⇌ hydrogen peroxide + pyridoxal in the intracellular. Pyridoxine:oxygen oxidoreductase (deaminating) (EC 1.1.3.12, 1.4.3.5), encoded by PDX3 [CORT_0D04280].
- H(+) + pyridoxal + NADPH ⇌ pyridoxine + NADP(+) in the intracellular. Pyridoxine:NADP+ 4-oxidoreductase (EC 1.1.1.65), encoded by PDX3 [CORT_0D04280].
- H(+) + pyridoxine 5'-phosphate(2-) + ADP ⇌ ATP + pyridoxine in the intracellular. ATP:pyridoxine 5'-phosphotransferase (EC 2.7.1.-, 2.7.1.35), encoded by BUD16 [CORT_0B04910] or CORT_0F03610.
- H2O + pyridoxine 5'-phosphate(2-) ⇌ pyridoxine + phosphate in the intracellular. pyridoxine-5'-phosphate phosphohydrolase (EC 3.1.3.74), encoded by BUD16 [CORT_0B04910] or CORT_0F03610.
- pyridoxal + phosphate ⇌ pyridoxal 5'-phosphate + H2O in the intracellular. pyridoxal-5'-phosphate phosphohydrolase (EC 3.1.3.74), encoded by BUD16 [CORT_0B04910] or CORT_0F03610.
- H(+) + pyridoxal 5'-phosphate + 3 H2O + L-glutamate + phosphate ⇌ D-ribulose 5-phosphate(2-) + L-glutamine zwitterion + D-glyceraldehyde 3-phosphate in the intracellular. Pyridoxal 5-phosphate synthase (EC 4.3.3.6), encoded by SNO1 [CORT_0B07900] or SNZ1 [CORT_0B07910].
- dioxygen + pyridoxine 5'-phosphate(2-) ⇌ pyridoxal 5'-phosphate + hydrogen peroxide in the intracellular. Pyridoxine 5-phosphate:oxygen oxidoreductase (EC 1.4.3.5), encoded by PDX3 [CORT_0D04280].
- H(+) + pyridoxamine 5'-phosphate(1-) + ADP ⇌ ATP + pyridoxaminium(1+) in the intracellular. ATP:pyridoxal 5'-phosphotransferase (EC 2.7.1.35), encoded by BUD16 [CORT_0B04910] or CORT_0F03610.
- H2O + pyridoxamine 5'-phosphate(1-) ⇌ pyridoxaminium(1+) + phosphate in the intracellular. pyridoxamine-5'-phosphate phosphohydrolase (EC 3.1.3.74), encoded by BUD16 [CORT_0B04910] or CORT_0F03610.
- H2O + 4-(phosphonooxy)-L-threonine ⇌ 4-hydroxy-L-threonine + phosphate in the intracellular. O-Phospho-4-hydroxy-L-threonine phospho-lyase (adding water) (EC 4.2.3.1), encoded by THR4 [CORT_0E06550].
- 2-oxoglutarate + 4-(phosphonooxy)-L-threonine ⇌ (R)-3-hydroxy-2-oxo-4-(phosphonatoooxy)butanoate + L-glutamate in the intracellular. O-Phospho-4-hydroxy-L-threonine:2-oxoglutarate aminotransferase (EC 2.6.1.52), encoded by SER1 [CORT_0B05990].

Genes: SNO1, SNZ1, PDX3, BUD16, CORT_0F03610, THR4, SER1